Pathway: Cocaine addiction - Arvicanthis niloticus (African grass rat)
KEGG pathway anu05030
Organism: Arvicanthis niloticus (African grass rat) (Eukaryotes > Animals > Mammals > Rodents)
Projected from a reference pathway through KEGG orthologs, so not all of it need apply to this organism.
Class: Human Diseases > Substance dependence

## Interactions and regulation (reference wiring, genes placed by orthology)
L-Glutamate activates Grm2/Grm3.
Grm2/Grm3 activates Gnai2/Gnai3/Gnai1.
Gnai2/Gnai3/Gnai1 inhibits Adcy5.
Adcy5 activates 3',5'-Cyclic AMP.
3',5'-Cyclic AMP activates Prkacb/Prkaca.
Dopamine activates Drd1 and Drd2.
Drd2 activates Gnai2/Gnai3/Gnai1.
Drd1 activates 117703732 [GNAS]/117703734 [GNAS].
117703732 [GNAS]/117703734 [GNAS] activates Adcy5.
Cocaine (USP) inhibits Slc6a3.
Prkacb/Prkaca activates Creb1 group (Creb1, Atf2, Atf4, Creb3l3, Creb3l1, Creb3l4, Creb3, Creb3l2, Creb5, Atf6b).
Creb1 group induces expression of Pdyn and Bdnf.
Gpsm1 inhibits Gnai2/Gnai3/Gnai1.
Rgs9 inhibits Gnai2/Gnai3/Gnai1.
Grin1 group (Grin1, Grin2a, Grin2b, Grin2c, Grin2d, Grin3a, Grin3b) binds Dlg4.
Cdk5r1 binds Cdk5.
Cdk5 activates Dlg4 and Ppp1r1b by phosphorylation.
Ppp1r1b inhibits Prkacb/Prkaca.
The complex of Jun + Fosb induces expression of Gria2, Nfkb1/Rela and Cdk5.

## Genes
Maoa (117694748): amine oxidase [flavin-containing] A [K00274; EC 1.4.3.4]
Maob (117695517): amine oxidase [flavin-containing] B [K00274; EC 1.4.3.4]
Th (117721049): tyrosine 3-monooxygenase isoform X1 [K00501; EC 1.14.16.2]
Ddc (117712803): aromatic-L-amino-acid decarboxylase [K01593; EC 4.1.1.28, 4.1.1.105]
Cdk5 (117720643): cyclin-dependent kinase 5 [K02090; EC 2.7.11.22]
Nfkb1 (117707042): nuclear factor NF-kappa-B p105 subunit isoform X1 [K02580]
Drd1 (117714206): D(1A) dopamine receptor [K04144]
Drd2 (117699462): D(2) dopamine receptor isoform X1 [K04145]
Drd2 (143439163): D(2) dopamine receptor isoform X1 [K04145]
Prkacb (117706647): cAMP-dependent protein kinase catalytic subunit beta isoform X1 [K04345; EC 2.7.11.11]
Prkaca (117723055): cAMP-dependent protein kinase catalytic subunit alpha isoform X2 [K04345; EC 2.7.11.11]
Bdnf (117704234): LOW QUALITY PROTEIN: brain-derived neurotrophic factor [K04355]
Atf4 (117719125): cyclic AMP-dependent transcription factor ATF-4 [K04374]
Jun (117709069): transcription factor AP-1 [K04448]
Atf2 (117703314): cyclic AMP-dependent transcription factor ATF-2 isoform X1 [K04450]
Grm2 (117693425): metabotropic glutamate receptor 2 [K04605]
Grm3 (117720316): metabotropic glutamate receptor 3 [K04606]
Gnai2 (117693315): guanine nucleotide-binding protein G(i) subunit alpha-2 [K04630]
Gnai3 (117706851): guanine nucleotide-binding protein G(i) subunit alpha [K04630]
Gnai1 (117720623): guanine nucleotide-binding protein G(i) subunit alpha-1 [K04630]
117703732: guanine nucleotide-binding protein G(s) subunit alpha [K04632]
117703734: guanine nucleotide-binding protein G(s) subunit alpha [K04632]
Rela (117722582): transcription factor p65 [K04735]
Slc6a3 (117723935): sodium-dependent dopamine transporter [K05036]
Gria2 (117707728): glutamate receptor 2 isoform X1 [K05198]
Grin1 (117710141): glutamate receptor ionotropic, NMDA 1 isoform X1 [K05208]
Grin2a (117712027): glutamate receptor ionotropic, NMDA 2A [K05209]
Grin2b (117715132): glutamate receptor ionotropic, NMDA 2B [K05210]
Grin2c (117710734): glutamate receptor ionotropic, NMDA 2C [K05211]
Grin2d (117706708): glutamate receptor ionotropic, NMDA 2D isoform X1 [K05212]
Grin3a (117709538): glutamate receptor ionotropic, NMDA 3A isoform X1 [K05213]
Grin3b (117696155): glutamate receptor ionotropic, NMDA 3B [K05214]
Grin3b (143435872): glutamate receptor ionotropic, NMDA 3B [K05214]
Creb1 (117705049): cyclic AMP-responsive element-binding protein 1 isoform X1 [K05870]
Adcy5 (117717749): adenylate cyclase type 5 [K08045; EC 4.6.1.1]
Slc18a2 (117703350): synaptic vesicular amine transporter [K08155]
Slc18a1 (117721881): chromaffin granule amine transporter [K08155]
Fosb (117724393): protein FosB isoform X1 [K09029]
Creb5 (117720600): cyclic AMP-responsive element-binding protein 5 isoform X1 [K09047]
Creb3l3 (117696466): cyclic AMP-responsive element-binding protein 3-like protein 3 [K09048]
Creb3l1 (117704442): cyclic AMP-responsive element-binding protein 3-like protein 1 [K09048]
Creb3l4 (117707799): cyclic AMP-responsive element-binding protein 3-like protein 4 isoform X1 [K09048]
Creb3 (117709015): cyclic AMP-responsive element-binding protein 3 [K09048]
Creb3l2 (117720532): cyclic AMP-responsive element-binding protein 3-like protein 2 isoform X1 [K09048]
Creb3l3 (143435805): cyclic AMP-responsive element-binding protein 3-like protein 3 [K09048]
Atf6b (117724754): cyclic AMP-dependent transcription factor ATF-6 beta [K09049]
Cdk5r1 (117711468): cyclin-dependent kinase 5 activator 1 [K11716]
Dlg4 (117711750): disks large homolog 4 isoform X2 [K11828]
Rgs9 (117711592): regulator of G-protein signaling 9 isoform X1 [K13765]
Ppp1r1b (117709924): protein phosphatase 1 regulatory subunit 1B [K15494]
Gpsm1 (117710135): G-protein signaling modulator 1 [K15839]
Pdyn (117702281): proenkephalin-B [K15840]
